Phosphonate and phosphinate metabolism in Rhodococcus sp. Leaf225
Subsystem of Rhodococcus_sp__Leaf225_SEED_model (roschlec/phdproject), a genome-scale metabolic model of Rhodococcus sp. Leaf225. It holds 3 reactions and 3 genes.
The model file names no subsystems; reactions are grouped by the subsystem or pathway that their identifiers have in BiGG, VMH, KEGG or MetaCyc, so a group may be only a fragment of its pathway.

1. CTP:ethanolamine-phosphate cytidylyltransferase (rxn02961_c0), EC 2.7.7.14
   CTP + Ciliatine <=> PPi + H+ + CMPciliatine  (cytosol_0)
   Genes: fig|1736300.4.peg.3204

2. 2-Phosphonoacetaldehyde phosphonohydrolase (rxn00537_c0), EC 3.11.1.1
   H2O + Phosphonoacetaldehyde => Phosphate + H+ + Acetaldehyde  (cytosol_0)
   Genes: fig|1736300.4.peg.3919

3. rxn02962 (rxn02962_c0), EC 4.99.1.-
   H2O2 + Ciliatine <=> Phosphate + H+ + Aminoethanol  (cytosol_0)
   Genes: fig|1736300.4.peg.2503